Organism: Chlamydomonas reinhardtii
Source: MapMan bin assignment (PLAZA 5.0)

Genes assigned to this bin (1):
- CHLRE_09g398850v5 (uncharacterized protein)

MapMan bin: Cell cycle organisation > cytokinesis > preprophase microtubule organization > TON1-TRM-PP2A (TTP) preprophase band formation complex > component TON1
Identifier: 13.4.1.2.1
Parent bin: Cell cycle organisation > cytokinesis > preprophase microtubule organization > TON1-TRM-PP2A (TTP) preprophase band formation complex
